A KEGG organism pathway
Organism: Enterococcus raffinosus (Prokaryotes > Bacteria > Bacilli > Enterococcus)
Genes are placed on KEGG's reference pathway by orthology. The organism may not use every step.

[Reactions]
  trans-Cinnamate => Phenylpropanoate. Phenylpropanoate + NAD+ <=> trans-Cinnamate + NADH + H+ (R02252, EC 1.3.1.31). Catalysed by 2-enoate reductase: J9537_02075, J9537_15710.
  Phenylpyruvate <=> L-Phenylalanine. L-Phenylalanine + 2-Oxoglutarate <=> Phenylpyruvate + L-Glutamate (R00694, EC 2.6.1.9). Catalysed by histidinol-phosphate aminotransferase: J9537_04025.
  D-Phenylalanine <=> Phenylpyruvate. D-Phenylalanine + 2-Oxoglutarate <=> Phenylpyruvate + D-Glutamate (R01582, EC 2.6.1.21). Catalysed by D-alanine transaminase: dat (J9537_04710).
  2-Phenylacetamide => Phenylacetic acid. 2-Phenylacetamide + H2O <=> Phenylacetic acid + Ammonia (R02540, EC 3.5.1.4). Catalysed by amidase: J9537_05855.
  Phenylethyl alcohol <=> Phenylacetaldehyde. Phenylethyl alcohol + NAD+ <=> Phenylacetaldehyde + NADH + H+ (R02611, EC 1.1.1.90). Catalysed by aryl-alcohol dehydrogenase: J9537_15045.

[Compounds on the reference map, across all species]
Pyruvate; Acetyl-CoA; Succinate; L-Phenylalanine; L-Tyrosine; Acetaldehyde; Succinyl-CoA; Fumarate; Phenylpyruvate; trans-Cinnamate; Benzoyl-CoA; Phenylacetyl-CoA; 2-Hydroxy-2,4-pentadienoate; Phenylacetaldehyde; 4-Hydroxyphenylacetate; 3-(2-Hydroxyphenyl)propanoate; trans-2-Hydroxycinnamate; alpha-Oxo-benzeneacetic acid; 3-Oxoadipyl-CoA; D-Phenylalanine; 2-Phenylacetamide; 2-Hydroxy-3-phenylpropenoate; N-Acetyl-L-phenylalanine; 4-Hydroxy-2-oxopentanoate; 3-(2,3-Dihydroxyphenyl)propanoate; Phenylacetylglutamine; 2-Hydroxy-6-oxonona-2,4-diene-1,9-dioate; Phenethylamine; 3-Hydroxyphenylacetate; Phenylacetylglycine; Phenyllactate; Phenylpropanoate; 2-Hydroxyphenylacetate; Phenylethyl alcohol; 2,6-Dihydroxyphenylacetate; Phenylacetic acid; 3-(3-Hydroxyphenyl)propanoic acid; cis-3-(Carboxy-ethyl)-3,5-cyclo-hexadiene-1,2-diol; trans-3-Hydroxycinnamate; cis-3-(3-Carboxyethenyl)-3,5-cyclohexadiene-1,2-diol; trans-2,3-Dihydroxycinnamate; 2-Hydroxy-6-ketononatrienedioate; 5-Carboxy-2-pentenoyl-CoA; (3S)-3-Hydroxyadipyl-CoA; Phenylglyoxylyl-CoA; 3-Oxo-5,6-dehydrosuberyl-CoA; 3-Oxo-5,6-dehydrosuberyl-CoA semialdehyde; 2-Oxepin-2(3H)-ylideneacetyl-CoA; 2-(1,2-Epoxy-1,2-dihydrophenyl)acetyl-CoA; Polyporic acid; Ascocorynin

Name of this pathway: Phenylalanine metabolism - Enterococcus raffinosus
KEGG pathway eraf00360
Class: Metabolism > Amino acid metabolism

[Related pathways]
  Glycolysis / Gluconeogenesis; Citrate cycle (TCA cycle); Tyrosine metabolism; Benzoate degradation; Phenylalanine, tyrosine and tryptophan biosynthesis; Styrene degradation
